A KEGG organism pathway
Organism: Enterococcus cecorum (Prokaryotes > Bacteria > Bacilli > Enterococcus)
Genes are placed on KEGG's reference pathway by orthology. The organism may not use every step.

[Reaction sequence 1]
1) Pyruvate + Thiamin diphosphate => 2-(alpha-Hydroxyethyl)thiamine diphosphate. Pyruvate + Thiamin diphosphate <=> 2-(alpha-Hydroxyethyl)thiamine diphosphate + CO2 (R00014, EC 1.2.4.1). Catalysed by pyruvate dehydrogenase E1 component subunit alpha: pdhA (NCTC12421_01143); pyruvate dehydrogenase E1 component subunit beta: pdhB (NCTC12421_01144).
2) 2-(alpha-Hydroxyethyl)thiamine diphosphate + Enzyme N6-(lipoyl)lysine <=> [Dihydrolipoyllysine-residue acetyltransferase] S-acetyldihydrolipoyllysine + Thiamin diphosphate (R03270, EC 1.2.4.1). Catalysed by pyruvate dehydrogenase E1 component subunit alpha: pdhA; pyruvate dehydrogenase E1 component subunit beta: pdhB.
3) [Dihydrolipoyllysine-residue acetyltransferase] S-acetyldihydrolipoyllysine => Acetyl-CoA + Enzyme N6-(dihydrolipoyl)lysine. Acetyl-CoA + Enzyme N6-(dihydrolipoyl)lysine <=> CoA + [Dihydrolipoyllysine-residue acetyltransferase] S-acetyldihydrolipoyllysine (R02569, EC 2.3.1.12). Catalysed by pyruvate dehydrogenase E2 component (dihydrolipoyllysine-residue acetyltransferase): pdhC_1 (NCTC12421_00966), pdhC_2 (NCTC12421_01145).
* Alternative to steps 1-3: Pyruvate => Acetyl-CoA. Pyruvate + CoA + NAD+ <=> Acetyl-CoA + CO2 + NADH + H+ (R00209, EC 1.2.1.104). Catalysed by pyruvate dehydrogenase E1 component subunit alpha: pdhA; pyruvate dehydrogenase E1 component subunit beta: pdhB; dihydrolipoyl dehydrogenase: NCTC12421_00963, pdhD (NCTC12421_01146); pyruvate dehydrogenase E2 component (dihydrolipoyllysine-residue acetyltransferase): pdhC_1, pdhC_2. Alternatively: 2 Reduced ferredoxin + Acetyl-CoA + CO2 + 2 H+ <=> 2 Oxidized ferredoxin + Pyruvate + CoA (R01196, EC 1.2.7.1). Catalysed by pyruvate-ferredoxin/flavodoxin oxidoreductase: nifJ (NCTC12421_00987). Alternatively: Pyruvate + CoA + Oxidized flavodoxin <=> Acetyl-CoA + CO2 + Reduced flavodoxin (R10866, EC 1.2.8.1). Catalysed by pyruvate-ferredoxin/flavodoxin oxidoreductase: nifJ.
4) Enzyme N6-(dihydrolipoyl)lysine <=> Enzyme N6-(lipoyl)lysine. Enzyme N6-(dihydrolipoyl)lysine + NAD+ <=> Enzyme N6-(lipoyl)lysine + NADH + H+ (R07618, EC 1.8.1.4). Catalysed by dihydrolipoyl dehydrogenase: NCTC12421_00963, pdhD.

[Further reactions]
* Dihydrolipoylprotein => Enzyme N6-(dihydrolipoyl)lysine. Dihydrolipoylprotein + Lipoyl-carrier protein E2 <=> Glycine cleavage system H + Enzyme N6-(dihydrolipoyl)lysine (R12432, EC 2.3.1.204). Catalysed by lipoyl-[GcvH]:protein N-lipoyltransferase: lipL (NCTC12421_00811).
* Dihydrolipoylprotein <=> Lipoylprotein. Dihydrolipoylprotein + NAD+ <=> Lipoylprotein + NADH + H+ (R03815, EC 1.8.1.4). Catalysed by dihydrolipoyl dehydrogenase: NCTC12421_00963, pdhD.
* (R)-Lipoate => Lipoyl-AMP. ATP + (R)-Lipoate <=> Diphosphate + Lipoyl-AMP (R07770, EC 6.3.1.20). Catalysed by lipoate---protein ligase: lplJ_1 (NCTC12421_00534), lplJ_2 (NCTC12421_00991), lplJ_3 (NCTC12421_01790).
* Octanoic acid => [Lipoyl-carrier protein E2]-N6-octanoyl-L-lysine. ATP + Octanoic acid + Lipoyl-carrier protein E2 <=> [Lipoyl-carrier protein E2]-N6-octanoyl-L-lysine + AMP + Diphosphate (R12429, EC 6.3.1.20). Catalysed by lipoate---protein ligase: lplJ_1, lplJ_2, lplJ_3.
* (R)-Lipoate => Lipoylprotein. ATP + (R)-Lipoate + Glycine cleavage system H <=> Lipoylprotein + AMP + Diphosphate (R12433, EC 6.3.1.20). Catalysed by lipoate---protein ligase: lplJ_1, lplJ_2, lplJ_3.
* Dihydrolipoate => Dihydrolipoyl-AMP. ATP + Dihydrolipoate <=> Dihydrolipoyl-AMP + Diphosphate (R12434). Catalysed by lipoate---protein ligase: lplJ_1, lplJ_2, lplJ_3.
* (R)-Lipoate => Enzyme N6-(lipoyl)lysine. ATP + (R)-Lipoate + Lipoyl-carrier protein E2 <=> Enzyme N6-(lipoyl)lysine + AMP + Diphosphate (R12449, EC 6.3.1.20). Catalysed by lipoate---protein ligase: lplJ_1, lplJ_2, lplJ_3.

[Other genes on the map]
* gcvH (NCTC12421_00311): glycine cleavage H-protein [K02437]

The pathway described above: Lipoic acid metabolism - Enterococcus cecorum
KEGG pathway ecec00785
Class: Metabolism > Metabolism of cofactors and vitamins

[Modules complete in this genome]
* Pyruvate oxidation, pyruvate => acetyl-CoA (M00307)
